L-phenylalanine degradation in Hydnomerulius pinastri MD-312

Class: Amino-acid degradation. Proteins placed by automatic annotation (unreviewed entries).

Sub-pathway: acetoacetate and fumarate from L-phenylalanine
Step 6 of 6: fumarylacetoacetase (EC 3.7.1.2). Genes: HYDPIDRAFT_28123 (A0A0C9WFF2)
  4-fumarylacetoacetate + H2O = acetoacetate + fumarate + H(+) [RHEA:10244]
